Organism: Listeria aquatica FSL S10-1188. Proteins placed by automatic annotation (unreviewed entries).

Sub-pathway: deamido-NAD(+) from nicotinate D-ribonucleotide
Step 1 of 1: nicotinate-nucleotide adenylyltransferase (EC 2.7.7.18). Genes: nadD (MAQA_11591, W7AWP9)
  nicotinate beta-D-ribonucleotide + ATP + H(+) = deamido-NAD(+) + diphosphate [RHEA:22860]

Sub-pathway: NAD(+) from deamido-NAD(+) (ammonia route)
Step 1 of 1: NAD(+) synthase (EC 6.3.1.5). Genes: nadE (MAQA_08982, W7AZN5)
  deamido-NAD(+) + NH4(+) + ATP = AMP + diphosphate + NAD(+) + H(+) [RHEA:21188]

Pathway: NAD(+) biosynthesis (cofactor biosynthesis) in Listeria aquatica FSL S10-1188.
